A KEGG organism pathway
Organism: Rhinolophus hipposideros (lesser horseshoe bat) (Eukaryotes > Animals > Mammals > Chiroptera)
The steps and any description are KEGG's general ones. This genome's genes are matched to them by orthology.
Only part of this genome's gene assignments is listed here.

## Interactions and regulation (reference wiring, genes placed by orthology)
- FASLG activates FAS.

## Genes
- LOC308497713 (308497713): granzyme B [K01353; EC 3.4.21.79]
- GAD1 (308499271): glutamate decarboxylase [K01580; EC 4.1.1.15]
- GAD2 (308502263): glutamate decarboxylase [K01580; EC 4.1.1.15]
- TNF (308492144): tumor necrosis factor superfamily, member 2 [K03156]
- FASLG (308486988): tumor necrosis factor ligand superfamily member 6 [K04389]
- FAS (308508349): tumor necrosis factor receptor superfamily member 6 [K04390]
- IL1B (308506043): interleukin 1 beta [K04519]
- INS (308504017): insulin [K04526]
- IFNG (308502196): interferon gamma [K04687]
- IL12A (308489118): interleukin 12A [K05406]
- IL12B (308491651): interleukin 12B [K05425]
- IL2 (308508879): interleukin 2 [K05429]
- CD28 (308498512): CD28 antigen [K06470]
- LOC308490635 (308490635): MHC class I antigen [K06751]
- LOC308492028 (308492028): MHC class I antigen [K06751]
- LOC308493120 (308493120): MHC class I antigen [K06751]
- LOC308493836 (308493836): MHC class I antigen [K06751]
- LOC308495411 (308495411): MHC class I antigen [K06751]
- LOC308495428 (308495428): MHC class I antigen [K06751]
- LOC308495767 (308495767): MHC class I antigen [K06751]
- LOC308495768 (308495768): MHC class I antigen [K06751]
- LOC308495769 (308495769): MHC class I antigen [K06751]
- LOC308495770 (308495770): MHC class I antigen [K06751]
- LOC308495772 (308495772): MHC class I antigen [K06751]
- LOC308495773 (308495773): MHC class I antigen [K06751]
- LOC308495774 (308495774): MHC class I antigen [K06751]
- LOC308495777 (308495777): MHC class I antigen [K06751]
- LOC308496214 (308496214): MHC class I antigen [K06751]
- LOC308496216 (308496216): MHC class I antigen [K06751]
- PRF1 (308508094): perforin 1 [K07818]

This pathway is Type I diabetes mellitus - Rhinolophus hipposideros (lesser horseshoe bat).
KEGG pathway rhii04940
Class: Human Diseases > Endocrine and metabolic disease
